Urea cycle in Exophiala spinifera

Class: Nitrogen metabolism. Proteins placed by automatic annotation (unreviewed entries).

Sub-pathway: L-ornithine and urea from L-arginine
Step 1 of 1: arginase (EC 3.5.3.1). Genes: PV08_10695 (A0A0D2AYB4)
  L-arginine + H2O = urea + L-ornithine [RHEA:20569]
